Pathway: Pantothenate and CoA biosynthesis - Microbacterium paludicola
KEGG pathway mpal00770
Organism: Microbacterium paludicola (Prokaryotes > Bacteria > Actinomycetota > Microbacterium)
The steps and any description are KEGG's general ones. This genome's genes are matched to them by orthology.
Class: Metabolism > Metabolism of cofactors and vitamins

## Coenzyme A biosynthesis, pantothenate => CoA (module M00120, complete in this genome)
Step 1: Pantothenate => D-4'-Phosphopantothenate. ATP + Pantothenate <=> ADP + D-4'-Phosphopantothenate (R03018, EC 2.7.1.33). Catalysed by type I pantothenate kinase: BO218_13905.
Step 2: D-4'-Phosphopantothenate => (R)-4'-Phosphopantothenoyl-L-cysteine. CTP + D-4'-Phosphopantothenate + L-Cysteine <=> CMP + Diphosphate + (R)-4'-Phosphopantothenoyl-L-cysteine (R04231, EC 6.3.2.5). Catalysed by phosphopantothenoylcysteine decarboxylase / phosphopantothenate---cysteine ligase: BO218_00045, BO218_16000.
Step 3: (R)-4'-Phosphopantothenoyl-L-cysteine => Pantetheine 4'-phosphate. (R)-4'-Phosphopantothenoyl-L-cysteine <=> Pantetheine 4'-phosphate + CO2 (R03269, EC 4.1.1.36). Catalysed by phosphopantothenoylcysteine decarboxylase / phosphopantothenate---cysteine ligase: BO218_00045, BO218_16000.
Step 4: Pantetheine 4'-phosphate <=> Dephospho-CoA. ATP + Pantetheine 4'-phosphate <=> Diphosphate + Dephospho-CoA (R03035, EC 2.7.7.3). Catalysed by pantetheine-phosphate adenylyltransferase: BO218_03715.
Step 5: Dephospho-CoA => CoA. ATP + Dephospho-CoA <=> ADP + CoA (R00130, EC 2.7.1.24). Catalysed by dephospho-CoA kinase: BO218_05085.

## Further reactions
L-Valine <=> 3-Methyl-2-oxobutanoic acid. L-Valine + 2-Oxoglutarate <=> 3-Methyl-2-oxobutanoic acid + L-Glutamate (R01214, EC 2.6.1.42). Catalysed by branched-chain amino acid aminotransferase: BO218_03885.
3-Aminopropanal => beta-Alanine. 3-Aminopropanal + NAD+ + H2O <=> beta-Alanine + NADH + H+ (R00904, EC 1.2.1.3). Catalysed by aldehyde dehydrogenase (NAD+): BO218_05555.
CoA + Apo-[acyl-carrier protein] => Acyl-carrier protein + Adenosine 3',5'-bisphosphate. CoA + Apo-[acyl-carrier protein] <=> Adenosine 3',5'-bisphosphate + Acyl-carrier protein (R01625, EC 2.7.8.7). Catalysed by holo-[acyl-carrier protein] synthase: BO218_13920.
Pyruvate => (S)-2-Acetolactate. (S)-2-Acetolactate + CO2 <=> 2 Pyruvate (R00226, EC 2.2.1.6). Catalysed by acetolactate synthase I/II/III large subunit: BO218_05605, BO218_03935, BO218_07700; acetolactate synthase I/III small subunit: BO218_03930.
(S)-2-Acetolactate => (R)-2,3-Dihydroxy-3-methylbutanoate. (R)-2,3-Dihydroxy-3-methylbutanoate + NADP+ <=> (S)-2-Acetolactate + NADPH + H+ (R04439, EC 1.1.1.86). Catalysed by ketol-acid reductoisomerase: BO218_03925.
(R)-2,3-Dihydroxy-3-methylbutanoate => 3-Methyl-2-oxobutanoic acid. (R)-2,3-Dihydroxy-3-methylbutanoate <=> 3-Methyl-2-oxobutanoic acid + H2O (R04441, EC 4.2.1.9). Catalysed by dihydroxy-acid dehydratase: BO218_03940.
Pantetheine => Pantetheine 4'-phosphate. ATP + Pantetheine <=> ADP + Pantetheine 4'-phosphate (R02971, EC 2.7.1.33). Catalysed by type I pantothenate kinase: BO218_13905.
N-((R)-Pantothenoyl)-L-cysteine => (R)-4'-Phosphopantothenoyl-L-cysteine. ATP + N-((R)-Pantothenoyl)-L-cysteine <=> ADP + (R)-4'-Phosphopantothenoyl-L-cysteine (R04391, EC 2.7.1.33). Catalysed by type I pantothenate kinase: BO218_13905.

## Modules complete in this genome
Valine/isoleucine biosynthesis, pyruvate => valine / 2-oxobutanoate => isoleucine (M00019)
Coenzyme A biosynthesis, pantothenate => CoA (M00120)
